Pathway: AGAT deficiency pathway
Species: Sus scrofa
Database: Rat Genome Database Pathway Ontology annotations
Description: An autosomal recessive condition characterized by developmental delay and mental retardation due to defects in the GATM gene.
Identifier: PW:0002359
Synonyms: arginine:glycine amidinotransferase deficiency pathway
Parent terms: is a inborn error of amino acid metabolism pathway; is a neurodevelopmental disorder pathway
Evidence codes: ISO sequence orthology

Genes annotated directly: ISO from SMPDB (20):
ALDH4A1, ARG1, ASL, ASS1, CKB, CPS1, DAO, EPRS1, GAMT, GATM, GLUD1, GOT1, NOS1, OAT, OTC, P4HA3, PRODH, PYCR2, RARS2, SLC25A15
